One subsystem of AGORA2 Cohnella laeviribosi DSM 21336, a genome-scale metabolic model of Cohnella laeviribosi DSM 21336, version 2.01: 13 reactions.

1. Chorismate pyruvate lyase, EC 4.1.3.40
   chorismate → 4-hydroxybenzoate + Pyruvate  (cytosol)
   MetaNetX MNXR1161

2. Hydroxybenzoate octaprenyltransferase, EC 2.5.1.39
   4-hydroxybenzoate + all-trans-Octaprenyl diphosphate → 3-Octaprenyl-4-hydroxybenzoate + Diphosphate  (cytosol)
   MetaNetX MNXR55621

3. Octaprenyl-hydroxybenzoate decarboxylase, EC 4.1.1.-
   3-Octaprenyl-4-hydroxybenzoate + H+ → 2-Octaprenylphenol + CO2  (cytosol)
   MetaNetX MNXR3978

4. 2-Octaprenylphenol hydroxylase (anaerobic)
   2-Octaprenylphenol + 2 ATP + 3 H2O + NAD+ → 2-Octaprenyl-6-hydroxyphenol + 2 ADP + 3 H+ + NADH + 2 phosphate  (cytosol)
   MetaNetX MNXR3981

5. 2-octaprenyl-6-hydroxyphenol methylase, EC 2.1.1.222, 2.1.1.64
   2-Octaprenyl-6-hydroxyphenol + S-Adenosyl-L-methionine → 2-Octaprenyl-6-methoxyphenol + S-Adenosyl-L-homocysteine + H+  (cytosol)
   MetaNetX MNXR3953

6. 2-octaprenyl-6-methoxyphenol hydroxylase (anaerobic), EC 1.14.13.-
   2-Octaprenyl-6-methoxyphenol + 2 ATP + 3 H2O + NAD+ → 2-Octaprenyl-6-methoxy-1,4-benzoquinol + 2 ADP + 3 H+ + NADH + 2 phosphate  (cytosol)

7. 2-Octaprenyl-6-methoxy-benzoquinol methylase, EC 2.1.1.201
   2-Octaprenyl-6-methoxy-1,4-benzoquinol + S-Adenosyl-L-methionine → 2-Octaprenyl-3-methyl-6-methoxy- 1,4-benzoquinol + S-Adenosyl-L-homocysteine + H+  (cytosol)
   MetaNetX MNXR69584

8. 2-Octaprenyl-3-methyl-6-methoxy-1,4-benzoquinol hydroxylase (anaerobic), EC 1.14.13.-
   2-Octaprenyl-3-methyl-6-methoxy- 1,4-benzoquinol + 2 ATP + 3 H2O + NAD+ → 2-Octaprenyl-3-methyl-5-hydroxy-6-methoxy-1,4-benzoquinol + 2 ADP + 3 H+ + NADH + 2 phosphate  (cytosol)
   MetaNetX MNXR69587

9. 3-Dimethylubiquinonol 3-methyltransferase, EC 2.1.1.64
   2-Octaprenyl-3-methyl-5-hydroxy-6-methoxy-1,4-benzoquinol + S-Adenosyl-L-methionine → S-Adenosyl-L-homocysteine + H+ + Ubiquinol-8  (cytosol)
   MetaNetX MNXR1632

10. S-adenosylmethione:2-demthylmenaquinone methyltransferase (menaquinone 7), reversed, EC 2.1.1.163
   S-Adenosyl-L-homocysteine + H+ + Menaquinone 7 → 2-Demethylmenaquinone 7 + S-Adenosyl-L-methionine  (cytosol)
   MetaNetX MNXR81103

11. 1,4-dihydroxy-2-naphthoate polyprenyltransferase, EC 2.5.1.74
   2-Demethylmenaquinone 7 + CO2 + NADH + Diphosphate → 1,4-Dihydroxy-2-naphthoate + all-trans-Heptaprenyl diphosphate + NAD+  (cytosol)
   MetaNetX MNXR79883

12. 1,4-dihydroxy-2-naphthoate octaprenyltransferase, EC 2.5.1.74
   1,4-Dihydroxy-2-naphthoate + H+ + all-trans-Octaprenyl diphosphate → 2-Demethylmenaquinol 8 + CO2 + Diphosphate  (cytosol)
   MetaNetX MNXR55224

13. S-adenosylmethione:2-demthylmenaquinole methyltransferase (menaquinone 8), EC 2.1.1.163
   2-Demethylmenaquinol 8 + S-Adenosyl-L-methionine → S-Adenosyl-L-homocysteine + H+ + Menaquinol 8  (cytosol)
   MetaNetX MNXR710

Subsystem: Ubiquinone and other terpenoid-quinone biosynthesis